A KEGG organism pathway
Organism: Luteibacter sp. E-22 (Prokaryotes > Bacteria > other Gammaproteobacteria > Luteibacter)
Genes are placed on KEGG's reference pathway by orthology. The organism may not use every step.
Only part of this genome's gene assignments is listed here.

Reactions:
- Acetyl-CoA <=> Malonyl-CoA. ATP + Acetyl-CoA + HCO3- <=> ADP + Orthophosphate + Malonyl-CoA (R00742, EC 6.4.1.2). Catalysed by acetyl-CoA carboxylase, biotin carboxylase subunit: accC (ACN9M2_02285).

This pathway is Fatty acid biosynthesis - Luteibacter sp. E-22.
KEGG pathway luz00061
Class: Metabolism > Lipid metabolism
